Glycine, serine and threonine metabolism - Halorubrum sp. PV6
KEGG pathway halp00260
Organism: Halorubrum sp. PV6 (Prokaryotes > Archaea > Methanobacteriota > Halorubrum)
The steps and any description are KEGG's general ones. This genome's genes are matched to them by orthology.
Class: Metabolism > Amino acid metabolism

Serine is derived from 3-phospho-D-glycerate, an intermediate of glycolysis, and glycine is derived from serine. Threonine is an essential amino acid, which animals cannot synthesize. In bacteria and plants, threonine is derived from aspartate.

Threonine biosynthesis, aspartate => homoserine => threonine (module M00018, complete in this genome)
Step 1: L-Aspartate => 4-Phospho-L-aspartate. ATP + L-Aspartate <=> ADP + 4-Phospho-L-aspartate (R00480, EC 2.7.2.4). Catalysed by aspartate kinase: DOS48_13660.
Step 2: 4-Phospho-L-aspartate => L-Aspartate 4-semialdehyde. L-Aspartate 4-semialdehyde + Orthophosphate + NADP+ <=> 4-Phospho-L-aspartate + NADPH + H+ (R02291, EC 1.2.1.11). Catalysed by aspartate-semialdehyde dehydrogenase: asd (DOS48_08580).
Step 3: L-Aspartate 4-semialdehyde <=> L-Homoserine. L-Homoserine + NAD+ <=> L-Aspartate 4-semialdehyde + NADH + H+ (R01773, EC 1.1.1.3). Catalysed by homoserine dehydrogenase: DOS48_00785. Alternatively: L-Homoserine + NADP+ <=> L-Aspartate 4-semialdehyde + NADPH + H+ (R01775, EC 1.1.1.3). Catalysed by homoserine dehydrogenase: DOS48_00785.
Step 4: L-Homoserine => O-Phospho-L-homoserine. ATP + L-Homoserine <=> ADP + O-Phospho-L-homoserine (R01771, EC 2.7.1.39). Catalysed by homoserine kinase: DOS48_11635.
Step 5: O-Phospho-L-homoserine => L-Threonine. O-Phospho-L-homoserine + H2O <=> L-Threonine + Orthophosphate (R01466, EC 4.2.3.1). Catalysed by threonine synthase: DOS48_03470, DOS48_11915, DOS48_13540, DOS48_01855.

Glycine cleavage system (module M00621, partly present)
Step 1: Glycine + Lipoylprotein <=> [Protein]-S8-aminomethyldihydrolipoyllysine + CO2 (R03425, EC 1.4.4.2). Catalysed by glycine cleavage system P protein (glycine dehydrogenase) subunit 1: DOS48_07875.
Step 2: [Protein]-S8-aminomethyldihydrolipoyllysine + Tetrahydrofolate <=> Dihydrolipoylprotein + 5,10-Methylenetetrahydrofolate + Ammonia (R04125, EC 2.1.2.10). Catalysed by glycine cleavage system T protein (aminomethyltransferase): DOS48_01610, gcvT (DOS48_06005).
Step 3: Dihydrolipoylprotein => Lipoylprotein. Dihydrolipoylprotein + NAD+ <=> Lipoylprotein + NADH + H+ (R03815, EC 1.8.1.4). Catalysed by dihydrolipoyl dehydrogenase: lpdA (DOS48_00730).
Step 4: From the substrate of step 2: Glycine + Tetrahydrofolate => Ammonia + 5,10-Methylenetetrahydrofolate. Glycine + Tetrahydrofolate + NAD+ <=> 5,10-Methylenetetrahydrofolate + Ammonia + CO2 + NADH + H+ (R01221, EC 1.4.1.27). Catalysed by glycine cleavage system P protein (glycine dehydrogenase) subunit 1: DOS48_07875; dihydrolipoyl dehydrogenase: lpdA; glycine cleavage system T protein (aminomethyltransferase): DOS48_01610, gcvT; glycine cleavage system H protein: gcvH (DOS48_07870).

Betaine degradation, bacteria, betaine => pyruvate (module M00975, partly present)
Step 1: Betaine => N,N-Dimethylglycine. Reaction R13016. No gene is listed for this step.
Step 2: N,N-Dimethylglycine => Sarcosine. Reaction R01564 or R01565 or R13028. No gene is listed for this step.
Step 3: Sarcosine => Glycine. Sarcosine + H2O + Oxygen <=> Glycine + Formaldehyde + Hydrogen peroxide (R00610, EC 1.5.3.1). Catalysed by sarcosine oxidase: DOS48_04665.
Step 4: Glycine <=> L-Serine. 5,10-Methylenetetrahydrofolate + Glycine + H2O <=> Tetrahydrofolate + L-Serine (R00945, EC 2.1.2.1). Catalysed by glycine hydroxymethyltransferase: DOS48_10625.
Step 5: L-Serine => Pyruvate. L-Serine <=> Pyruvate + Ammonia (R00220, EC 4.3.1.19). Catalysed by threonine dehydratase: DOS48_01710.

Serine biosynthesis, glycerate-3P => serine (module M00020, partly present)
Step 1: 3-Phospho-D-glycerate <=> 3-Phosphonooxypyruvate. 3-Phospho-D-glycerate + NAD+ <=> 3-Phosphonooxypyruvate + NADH + H+ (R01513, EC 1.1.1.95). Catalysed by D-3-phosphoglycerate dehydrogenase / 2-oxoglutarate reductase: DOS48_13545, DOS48_01930.
Step 2: 3-Phosphonooxypyruvate <=> O-Phospho-L-serine. Reaction R04173. No gene is listed for this step.
Step 3: O-Phospho-L-serine => L-Serine. O-Phospho-L-serine + H2O <=> L-Serine + Orthophosphate (R00582, EC 3.1.3.3). Catalysed by phosphoserine phosphatase: serB (DOS48_13590).

Further reactions
  L-Cystathionine <=> L-Cysteine. L-Cystathionine + H2O <=> L-Cysteine + Ammonia + 2-Oxobutanoate (R01001, EC 4.4.1.1). Catalysed by cystathionine gamma-lyase: DOS48_07500, DOS48_04180.
  L-Threonine <=> Glycine. L-Threonine <=> Glycine + Acetaldehyde (R00751, EC 4.1.2.48). Catalysed by threonine aldolase: DOS48_06155.
  Glycine <=> Glyoxylate. Glycine + 2-Oxoglutarate <=> Glyoxylate + L-Glutamate (R00372, EC 2.6.1.44). Catalysed by alanine-glyoxylate transaminase / serine-glyoxylate transaminase / serine-pyruvate transaminase: DOS48_04325.
  Glycine <=> L-Allothreonine. L-Allothreonine <=> Glycine + Acetaldehyde (R06171, EC 4.1.2.48). Catalysed by threonine aldolase: DOS48_06155.
  L-Threonine => 2-Oxobutanoate. L-Threonine <=> 2-Oxobutanoate + Ammonia (R00996, EC 4.3.1.19). Catalysed by threonine dehydratase: DOS48_01710.
  L-Serine <=> Hydroxypyruvate. L-Serine + Pyruvate <=> Hydroxypyruvate + L-Alanine (R00585, EC 2.6.1.51). Catalysed by alanine-glyoxylate transaminase / serine-glyoxylate transaminase / serine-pyruvate transaminase: DOS48_04325.
  L-Serine <=> Glycine. L-Serine + Glyoxylate <=> Hydroxypyruvate + Glycine (R00588, EC 2.6.1.45). Catalysed by alanine-glyoxylate transaminase / serine-glyoxylate transaminase / serine-pyruvate transaminase: DOS48_04325.
  L-Serine => L-Tryptophan. L-Serine + Indoleglycerol phosphate <=> L-Tryptophan + D-Glyceraldehyde 3-phosphate + H2O (R02722, EC 4.2.1.20). Catalysed by tryptophan synthase alpha chain: DOS48_06120; tryptophan synthase beta chain: trpB (DOS48_06115).
  D-Glycerate => 2-Phospho-D-glycerate. D-Glycerate + ATP <=> 2-Phospho-D-glycerate + ADP (R08572, EC 2.7.1.165). Catalysed by glycerate 2-kinase: DOS48_01530.
  2-Phospho-D-glycerate <=> 3-Phospho-D-glycerate (R01518, EC 5.4.2.12). Catalysed by 2,3-bisphosphoglycerate-independent phosphoglycerate mutase: DOS48_08905.

Compounds on the reference map, across all species
CO2; Ammonia; Pyruvate; Glycine; Glyoxylate; L-Aspartate; L-Serine; L-Tryptophan; L-Cysteine; Tetrahydrofolate; 2-Oxobutanoate; Choline; 5,10-Methylenetetrahydrofolate; Hydroxypyruvate; L-Threonine; 3-Phospho-D-glycerate; Sarcosine; D-Glycerate; L-Homoserine; Creatine; 5-Aminolevulinate; L-Aspartate 4-semialdehyde; Methylglyoxal; Betaine aldehyde; Guanidinoacetate; 2-Phospho-D-glycerate; Betaine; D-Serine; 1,3-Diaminopropane; O-Phospho-L-serine; N,N-Dimethylglycine; O-Phospho-L-homoserine; [Protein]-S8-aminomethyldihydrolipoyllysine; Aminoacetone; Lipoylprotein; L-Cystathionine; Phosphatidylserine; Dihydrolipoylprotein; 4-Phospho-L-aspartate; (R)-1-Aminopropan-2-ol; 3-Phosphonooxypyruvate; L-2,4-Diaminobutanoate; L-2-Amino-3-oxobutanoic acid; L-Allothreonine; Ectoine; N(gamma)-Acetyldiaminobutyrate; 5-Hydroxyectoine; N(alpha)-Acetyl-L-2,4-diaminobutyrate

Modules complete in this genome
  Threonine biosynthesis, aspartate => homoserine => threonine (M00018)

Related pathways
  Glycolysis / Gluconeogenesis; Citrate cycle (TCA cycle); Purine metabolism; Alanine, aspartate and glutamate metabolism; Cysteine and methionine metabolism; Valine, leucine and isoleucine biosynthesis; Lysine biosynthesis; Arginine and proline metabolism; Cyanoamino acid metabolism; D-Amino acid metabolism; Glycerophospholipid metabolism; Pyruvate metabolism; Glyoxylate and dicarboxylate metabolism; Propanoate metabolism; Methane metabolism; Porphyrin metabolism; Sulfur metabolism
